Acetyl-CoA biosynthesis in Robiginitalea biformata HTCC2501

Class: Metabolic intermediate biosynthesis. Proteins placed by automatic annotation (unreviewed entries).

Sub-pathway: acetyl-CoA from acetate
Step 1 of 2: acetate kinase (EC 2.7.2.1). Genes: ackA (RB2501_09610, A4CJP2)
  acetate + ATP = acetyl phosphate + ADP [RHEA:11352]
Step 2 of 2: phosphate acetyltransferase (EC 2.3.1.8). Genes: RB2501_09605 (A4CJP1)
  acetyl-CoA + phosphate = acetyl phosphate + CoA [RHEA:19521]
